Methylglyoxal Metabolism in Paracoccus seriniphilus DSM 14827
Subsystem of EMBL GEMs Paracoccus seriniphilus DSM 14827, a genome-scale metabolic model of Paracoccus seriniphilus DSM 14827. It holds 6 reactions and 10 genes.
The model file names no subsystems; reactions are grouped by the subsystem or pathway that their identifiers have in BiGG, VMH, KEGG or MetaCyc, so a group may be only a fragment of its pathway.

1. Lacaldehyde reductase (R-propane-1,2-diol forming), EC 1.1.1.77
   H+ + D-Lactaldehyde + Nicotinamide adenine dinucleotide - reduced <-> (R)-Propane-1,2-diol + Nicotinamide adenine dinucleotide  (cytosol)
   Genes: WP_089342814.1

2. Methylglyoxal synthase, EC 4.2.3.3
   Dihydroxyacetone phosphate -> Methylglyoxal + Phosphate  (cytosol)
   Genes: none (spontaneous)

3. Aldose reductase (methylglyoxal), EC 1.1.1.-
   H+ + Methylglyoxal + Nicotinamide adenine dinucleotide phosphate - reduced -> Acetol + Nicotinamide adenine dinucleotide phosphate  (cytosol)
   Genes: WP_089342875.1 or WP_089345146.1 or WP_089345487.1 or WP_089346186.1

4. L-Lactaldehyde:NADP+ 1-oxidoreductase, EC 1.2.1.49
   H+ + Methylglyoxal + Nicotinamide adenine dinucleotide phosphate - reduced -> L-Lactaldehyde + Nicotinamide adenine dinucleotide phosphate  (cytosol)
   Genes: WP_089346193.1

5. Lactoylglutathione lyase, EC 4.4.1.5
   Reduced glutathione + Methylglyoxal -> (R)-S-Lactoylglutathione  (cytosol)
   Genes: WP_089342886.1 or WP_089345740.1

6. Hydroxyacylglutathione hydrolase, EC 3.1.2.6
   H2O + (R)-S-Lactoylglutathione -> Reduced glutathione + H+ + D-Lactate  (cytosol)
   Genes: WP_089343253.1 or WP_089344178.1